A KEGG organism pathway
Organism: Tetrahymena thermophila (Eukaryotes > Protists > Alveolates > Ciliates)
Projected from a reference pathway through KEGG orthologs, so not all of it need apply to this organism.

Reaction sequence 1:
1) L-Serine + L-Homocysteine => L-Cystathionine. L-Serine + L-Homocysteine <=> L-Cystathionine + H2O (R01290, EC 4.2.1.22). Catalysed by cystathionine beta-synthase: TTHERM_00558300.
2) L-Cystathionine <=> L-Cysteine. L-Cystathionine + H2O <=> L-Cysteine + Ammonia + 2-Oxobutanoate (R01001, EC 4.4.1.1). Catalysed by cystathionine gamma-lyase: TTHERM_00052400.

Reaction sequence 2 (genes listed for only part of it):
1) L-Methionine => S-Adenosyl-L-methionine. Orthophosphate + Diphosphate + S-Adenosyl-L-methionine <=> ATP + L-Methionine + H2O (R00177, EC 2.5.1.6). Catalysed by S-adenosylmethionine synthetase: TTHERM_00444470.
2) S-Adenosyl-L-methionine => S-Adenosyl-L-homocysteine. Reaction R04858. No gene is listed for this step.
3) S-Adenosyl-L-homocysteine => L-Homocysteine. S-Adenosyl-L-homocysteine + H2O <=> Adenosine + L-Homocysteine (R00192, EC 3.13.2.1). Catalysed by adenosylhomocysteinase: TTHERM_00353280.
4) L-Serine + L-Homocysteine => L-Cystathionine. Reaction R01290 (TTHERM_00558300), as in step 1 of reaction sequence 1.

Further reactions:
S-Adenosylmethioninamine => 5'-Methylthioadenosine. S-Adenosylmethioninamine + Putrescine <=> 5'-Methylthioadenosine + Spermidine (R01920, EC 2.5.1.16). Catalysed by spermidine synthase: TTHERM_00294840, TTHERM_00419690, TTHERM_00647220.
5'-Methylthioadenosine => 5-Methylthio-D-ribose. 5'-Methylthioadenosine + H2O <=> Adenine + 5-Methylthio-D-ribose (R01401, EC 3.2.2.16). Catalysed by 5'-methylthioadenosine nucleosidase: TTHERM_00085560.
5-Methylthio-D-ribose => S-Methyl-5-thio-D-ribose 1-phosphate. ATP + 5-Methylthio-D-ribose <=> ADP + S-Methyl-5-thio-D-ribose 1-phosphate (R04143, EC 2.7.1.100). Catalysed by 5-methylthioribose kinase: TTHERM_00722950.
1,2-Dihydroxy-5-(methylthio)pent-1-en-3-one => 4-Methylthio-2-oxobutanoic acid. 1,2-Dihydroxy-5-(methylthio)pent-1-en-3-one + Oxygen <=> 4-Methylthio-2-oxobutanoic acid + Formate (R07364, EC 1.13.11.54). Catalysed by 1,2-dihydroxy-3-keto-5-methylthiopentene dioxygenase: TTHERM_00467500.
4-Methylthio-2-oxobutanoic acid => L-Methionine. 4-Methylthio-2-oxobutanoic acid + L-Glutamate <=> L-Methionine + 2-Oxoglutarate (R07396, EC 2.6.1.5). Catalysed by tyrosine aminotransferase: TTHERM_00046180, TTHERM_00554320, TTHERM_00683360.
L-Cystathionine => L-Homocysteine. L-Cystathionine + H2O <=> L-Homocysteine + Ammonia + Pyruvate (R01286, EC 4.4.1.13). Catalysed by kynurenine---oxoglutarate transaminase / cysteine-S-conjugate beta-lyase / glutamine---phenylpyruvate transaminase: TTHERM_00140940.
O-Acetyl-L-serine + Hydrogen sulfide => L-Cysteine. O-Acetyl-L-serine + Hydrogen sulfide <=> L-Cysteine + Acetate (R00897, EC 2.5.1.47). Catalysed by cysteine synthase: TTHERM_00189320.
1,2-Dihydroxy-5-(methylthio)pent-1-en-3-one => 3-(Methylthio)propanoate. 1,2-Dihydroxy-5-(methylthio)pent-1-en-3-one + Oxygen <=> 3-(Methylthio)propanoate + Formate + CO (R07363, EC 1.13.11.53). Catalysed by 1,2-dihydroxy-3-keto-5-methylthiopentene dioxygenase: TTHERM_00467500.
2-Oxobutanoate <=> (S)-2-Aminobutanoate. (S)-2-Aminobutanoate + 2-Oxoglutarate <=> 2-Oxobutanoate + L-Glutamate (R10991, EC 2.6.1.42). Catalysed by branched-chain amino acid aminotransferase: TTHERM_00765280.
(S)-2-Aminobutanoate => gamma-L-Glutamyl-L-2-aminobutyrate. ATP + L-Glutamate + (S)-2-Aminobutanoate <=> ADP + Orthophosphate + gamma-L-Glutamyl-L-2-aminobutyrate (R10993, EC 6.3.2.2). Catalysed by glutamate---cysteine ligase catalytic subunit: TTHERM_00250970.
gamma-L-Glutamyl-L-2-aminobutyrate => Ophthalmate. ATP + gamma-L-Glutamyl-L-2-aminobutyrate + Glycine <=> ADP + Orthophosphate + Ophthalmate (R10994, EC 6.3.2.3). Catalysed by glutathione synthase: TTHERM_01049360.
L-Cysteine <=> Pyruvate. L-Cysteine + H2O <=> Hydrogen sulfide + Pyruvate + Ammonia (R00782, EC 4.4.1.1, 4.4.1.13). Catalysed by kynurenine---oxoglutarate transaminase / cysteine-S-conjugate beta-lyase / glutamine---phenylpyruvate transaminase: TTHERM_00140940; cystathionine gamma-lyase: TTHERM_00052400.
3-Sulfino-L-alanine => 3-Sulfinylpyruvate. 3-Sulfino-L-alanine + 2-Oxoglutarate <=> 3-Sulfinylpyruvate + L-Glutamate (R02619, EC 2.6.1.1). Catalysed by aspartate aminotransferase, cytoplasmic: TTHERM_01369760; aspartate aminotransferase, mitochondrial: TTHERM_00192090.
Mercaptopyruvate => Pyruvate. Mercaptopyruvate + Thioredoxin <=> Hydrogen sulfide + Pyruvate + Thioredoxin disulfide (R03105, EC 2.8.1.2). Catalysed by thiosulfate/3-mercaptopyruvate sulfurtransferase: TTHERM_00920760.
L-Cysteine <=> Mercaptopyruvate. L-Cysteine + 2-Oxoglutarate <=> Mercaptopyruvate + Glutamate (R00896, EC 2.6.1.1). Catalysed by aspartate aminotransferase, cytoplasmic: TTHERM_01369760; aspartate aminotransferase, mitochondrial: TTHERM_00192090.
L-Cysteate <=> 3-Sulfopyruvate. L-Cysteate + 2-Oxoglutarate <=> 3-Sulfopyruvate + L-Glutamate (R02433, EC 2.6.1.1). Catalysed by aspartate aminotransferase, cytoplasmic: TTHERM_01369760; aspartate aminotransferase, mitochondrial: TTHERM_00192090.
L-Cystine => Thiocysteine. L-Cystine + H2O <=> Pyruvate + Ammonia + Thiocysteine (R02408, EC 4.4.1.1, 4.4.1.13). Catalysed by kynurenine---oxoglutarate transaminase / cysteine-S-conjugate beta-lyase / glutamine---phenylpyruvate transaminase: TTHERM_00140940; cystathionine gamma-lyase: TTHERM_00052400.
O-Phospho-L-serine <=> 3-Phosphonooxypyruvate. O-Phospho-L-serine + 2-Oxoglutarate <=> 3-Phosphonooxypyruvate + L-Glutamate (R04173, EC 2.6.1.52). Catalysed by phosphoserine aminotransferase: TTHERM_00418290.
O-Phospho-L-serine => L-Cysteine. O-Phospho-L-serine + Hydrogen sulfide <=> L-Cysteine + Orthophosphate (R07274, EC 2.5.1.47). Catalysed by cysteine synthase: TTHERM_00189320.
(2R)-3-Sulfolactate <=> 3-Sulfopyruvate. (2R)-3-Sulfolactate + NAD+ <=> 3-Sulfopyruvate + NADH + H+ (R07136, EC 1.1.1.37). Catalysed by malate dehydrogenase: TTHERM_00030190, TTHERM_00052260, TTHERM_00237500; malate dehydrogenase: TTHERM_01029960.

Name of this pathway: Cysteine and methionine metabolism - Tetrahymena thermophila
KEGG pathway tet00270
Class: Metabolism > Amino acid metabolism

Modules complete in this genome:
Cysteine biosynthesis, homocysteine + serine => cysteine (M00338)
